Hydrogen sulfide biosynthesis in Polycladomyces abyssicola

Class: Sulfur metabolism. Proteins placed by automatic annotation (unreviewed entries).

Sub-pathway: sulfite from sulfate
Step 1 of 3: sulfate adenylyltransferase (EC 2.7.7.4). Genes: sat (JIR001_25660, A0A8D5UHF4)
  sulfate + ATP + H(+) = adenosine 5'-phosphosulfate + diphosphate [RHEA:18133]
